Pathway: Bacterial chemotaxis - Novacetimonas hansenii
KEGG pathway kha02030
Organism: Novacetimonas hansenii (Prokaryotes > Bacteria > Alphaproteobacteria > Novacetimonas)
Derived from the reference map by orthology, which does not show that the pathway is active here.
Class: Cellular Processes > Cell motility

Chemotaxis is the process by which cells sense chemical gradients in their environment and then move towards more favorable conditions. In chemotaxis, events at the receptors control autophosphorylation of the CheA histidine kinase, and the phosphohistidine is the substrate for the response regulator CheY, which catalyzes the transfer of the phosphoryl group to a conserved aspartate. The resulting CheY-P can interact with the switch mechanism in the motor. This interaction causes a change in behavior, such as in direction or speed of rotation of flagella.

Interactions and regulation (reference wiring, genes placed by orthology):
Key: -> activation, -| inhibition, => induced expression, =| repressed expression, --- binding, -+- dissociation, ..> indirect effect, -/- lost interaction, ... state change.
IFJ82_05625 [cheA] -> cheB (phosphorylation)

Genes:
IFJ82_05625: response regulator [K03407; EC 2.7.13.3]
IFJ82_05605: chemotaxis protein CheW [K03408]
IFJ82_05615: chemotaxis protein CheW [K03408]
cheB (IFJ82_05630): chemotaxis-specific protein-glutamate methyltransferase CheB [K03412; EC 3.1.1.61, 3.5.1.44]
IFJ82_05610: methyltransferase domain-containing protein [K00575; EC 2.1.1.80]
